Organism: Acer truncatum
Source: MapMan bin assignment (PLAZA 5.0)

U2-type-intron-specific major spliceosome (68):
Atru.chr6.226, Atru.chr1.2450, Atru.chr7.1225, Atru.chr12.1486, Atru.chr3.4191, Atru.chr10.2082, Atru.chr13.33, Atru.chr7.2124, Atru.chr13.868, Atru.chr1.828, Atru.chr1.3223, Atru.chr7.594, Atru.chr5.1287, Atru.chr10.2093, Atru.chr9.1814, Atru.chr5.2293, Atru.chr1.1182, Atru.chr4.1090, Atru.chr6.1380, Atru.chr1.153, Atru.chr5.1840, Atru.chr3.4180, Atru.chr10.1951, Atru.chr2.148, Atru.chr4.2046,
Atru.chr8.1747, Atru.chr4.2043, Atru.chr7.2125, Atru.chr12.1727, Atru.chr10.1385, Atru.chr10.510, Atru.chr12.571, Atru.chr4.2241, Atru.chr3.2998, Atru.chr3.560, Atru.chr1.1192, Atru.chr4.1493, Atru.chr13.2221, Atru.chr11.1316, Atru.chr4.1853, Atru.chr11.2013, Atru.chr12.2192, Atru.chr1.2449, Atru.chr10.872, Atru.chr9.676, Atru.chr12.590, Atru.chr3.546, Atru.chr1.584, Atru.chr9.2560, Atru.chr11.1139,
Atru.chr3.1855, Atru.chr1.2928, Atru.chr7.2551, Atru.chr11.1229, Atru.chr1.2579, Atru.chr2.3199, Atru.chr2.3187, Atru.chr5.1134, Atru.chr1.2452, Atru.chr4.1467, Atru.chr1.729, Atru.chr10.23, Atru.chr10.1931, Atru.chr12.1112, Atru.chr3.3099, Atru.chr8.1642, Atru.chr6.3011, Atru.chr4.1855

U1/U2/U4/U5-associated Sm accessory ribonucleoprotein complex (11):
Atru.chr13.140, Atru.chr7.617, Atru.chr4.7, Atru.chr5.1147, Atru.chr10.664, Atru.chr11.834, Atru.chr8.1475, Atru.chr7.568, Atru.chr5.1398, Atru.chr12.1886, Atru.chr12.835

U6-associated LSm accessory ribonucleoprotein complex (10):
Atru.chr10.1425, Atru.chr5.2688, Atru.chr13.2143, Atru.chr8.785, Atru.chr5.1355, Atru.chr1.4067, Atru.chr11.2641, Atru.chr3.1946, Atru.chr5.1170, Atru.chr7.1732

U12-type-intron-specific minor spliceosome (10):
Atru.chr13.201, Atru.chr11.2060, Atru.chr2.1232, Atru.chr5.593, Atru.chr12.849, Atru.chr2.1231, Atru.chr3.2070, Atru.chr6.324, Atru.chr12.1603, Atru.chr2.1265

Spliceosome-associated non-snRNP MOS4-associated complex (21):
Atru.chr1.3775, Atru.chr10.136, Atru.chr10.1995, Atru.chr11.2018, Atru.chr11.2463, Atru.chr11.2491, Atru.chr2.968, Atru.chr3.2836, Atru.chr3.2837, Atru.chr3.3355, Atru.chr3.4062, Atru.chr4.1923, Atru.chr4.2874, Atru.chr5.3373, Atru.chr6.2109, Atru.chr7.1439, Atru.chr7.2713, Atru.chr8.1602, Atru.chr9.1310, Atru.chr9.2045, Atru.chr9.948

Spliceosome-associated non-snRNP factor activities (22):
Atru.chr1.244, Atru.chr1.520, Atru.chr11.1294, Atru.chr11.2002, Atru.chr12.2301, Atru.chr12.2409, Atru.chr12.439, Atru.chr12.597, Atru.chr13.2273, Atru.chr2.76, Atru.chr3.2360, Atru.chr4.2059, Atru.chr4.2060, Atru.chr5.1153, Atru.chr5.1686, Atru.chr5.1687, Atru.chr5.719, Atru.chr7.1769, Atru.chr7.1926, Atru.chr7.2614, Atru.chr8.1219, Atru.chr8.287

Spliceosome assembly and disassembly (19):
Atru.chr1.24, Atru.chr1.25, Atru.chr11.1616, Atru.chr11.2088, Atru.chr12.1454, Atru.chr12.1785, Atru.chr12.1814, Atru.chr13.29, Atru.chr13.30, Atru.chr13.40, Atru.chr3.1596, Atru.chr3.40, Atru.chr3.559, Atru.chr5.2612, Atru.chr5.949, Atru.chr6.1864_Atru.chr6.1865, Atru.chr6.914, Atru.chr7.2410, Atru.chr9.419

Degrading (2):
Atru.BG.288.p, Atru.chr7.2571

MapMan bin: RNA processing > pre-mRNA splicing
Identifier: 16.2
Parent bin: RNA processing
Child terms with annotated genes: RNA processing > pre-mRNA splicing > U2-type-intron-specific major spliceosome (68); RNA processing > pre-mRNA splicing > U1/U2/U4/U5-associated Sm accessory ribonucleoprotein complex (11); RNA processing > pre-mRNA splicing > U6-associated LSm accessory ribonucleoprotein complex (10); RNA processing > pre-mRNA splicing > U12-type-intron-specific minor spliceosome (10); RNA processing > pre-mRNA splicing > spliceosome-associated non-snRNP MOS4-associated complex (MAC) (21); RNA processing > pre-mRNA splicing > spliceosome-associated non-snRNP factor activities (22); RNA processing > pre-mRNA splicing > spliceosome assembly and disassembly (19); RNA processing > pre-mRNA splicing > intron-lariat-RNA degrading (2)
